# Lysine degradation - Dickeya zeae
KEGG pathway dzc00310
Organism: Dickeya zeae (Prokaryotes > Bacteria > Enterobacteria > Dickeya)
Derived from the reference map by orthology, which does not show that the pathway is active here.
Only part of this genome's gene assignments is listed here.
Class: Metabolism > Amino acid metabolism

## Reactions
- 5-Oxopentanoate <=> Glutarate. 5-Oxopentanoate + NAD+ + H2O <=> Glutarate + NADH + H+ (R02401, EC 1.2.1.20). Catalysed by succinate-semialdehyde dehydrogenase / glutarate-semialdehyde dehydrogenase: gabD (W909_10870).
- Crotonoyl-CoA => (S)-3-Hydroxybutanoyl-CoA. (S)-3-Hydroxybutanoyl-CoA <=> Crotonoyl-CoA + H2O (R03026, EC 4.2.1.17). Catalysed by 3-hydroxyacyl-CoA dehydrogenase / enoyl-CoA hydratase / 3-hydroxybutyryl-CoA epimerase: fadJ (W909_13690); 3-hydroxyacyl-CoA dehydrogenase / enoyl-CoA hydratase / 3-hydroxybutyryl-CoA epimerase / enoyl-CoA isomerase: fadB (W909_00985).
- (S)-3-Hydroxybutanoyl-CoA <=> Acetoacetyl-CoA. (S)-3-Hydroxybutanoyl-CoA + NAD+ <=> Acetoacetyl-CoA + NADH + H+ (R01975, EC 1.1.1.35). Catalysed by 3-hydroxyacyl-CoA dehydrogenase / enoyl-CoA hydratase / 3-hydroxybutyryl-CoA epimerase: fadJ; 3-hydroxyacyl-CoA dehydrogenase / enoyl-CoA hydratase / 3-hydroxybutyryl-CoA epimerase / enoyl-CoA isomerase: fadB.
- [Dihydrolipoyllysine-residue succinyltransferase] S-glutaryldihydrolipoyllysine => Glutaryl-CoA. Glutaryl-CoA + Enzyme N6-(dihydrolipoyl)lysine <=> CoA + [Dihydrolipoyllysine-residue succinyltransferase] S-glutaryldihydrolipoyllysine (R02571, EC 2.3.1.61). Catalysed by 2-oxoglutarate dehydrogenase E2 component (dihydrolipoamide succinyltransferase): W909_06030.
- Enzyme N6-(dihydrolipoyl)lysine => Enzyme N6-(lipoyl)lysine. Enzyme N6-(dihydrolipoyl)lysine + NAD+ <=> Enzyme N6-(lipoyl)lysine + NADH + H+ (R07618, EC 1.8.1.4). Catalysed by dihydrolipoyl dehydrogenase: W909_16810.
- Cadaverine => 5-Aminopentanal. Cadaverine + 2-Oxoglutarate <=> 5-Aminopentanal + L-Glutamate (R12214, EC 2.6.1.82). Catalysed by putrescine aminotransferase: W909_07275.
- D-Lysine <=> 6-Amino-2-oxohexanoate. D-Lysine + 2-Oxo acid <=> 6-Amino-2-oxohexanoate + D-Amino acid (R02851, EC 2.6.1.21). Catalysed by D-alanine transaminase: W909_06655, W909_13905.
